Organism: Brassica oleracea var. oleracea
Source: Boleracea_oleraceaCyc enzyme list, placed on PMN pathways by enzyme name (computationally predicted pathway/genome database)

Reaction steps:
1. 2 coniferyl alcohol + hydrogen peroxide => 2 coniferyl alcohol radical + 2 H2O (EC 1.11.1.7)
   no enzyme is linked to this step in the database
2. 4 coniferyl alcohol + dioxygen => 4 coniferyl alcohol radical + 2 H2O (EC 1.10.3.2)
   no enzyme is linked to this step in the database
3. 2 coniferyl alcohol radical => (+)-pinoresinol (EC 1.10.3.-)
   no enzyme is linked to this step in the database
   follows step 1
4. H+ + (+)-pinoresinol + NADPH => (+)-lariciresinol + NADP+ (EC 1.23.1.1)
   enzyme: (+)-pinoresinol reductase, encoded by Bo5g090610, Bo5g048560
5. (+)-lariciresinol + NADPH + H+ => (-)-secoisolariciresinol + NADP+ (EC 1.23.1.2)
   no enzyme is linked to this step in the database
6. (-)-secoisolariciresinol + NAD+ => H+ + (3R,4R)-3,4-bis(4-hydroxy-3-methoxybenzyl)tetrahydro-2-furanol + NADH (EC 1.1.1)
   no enzyme is linked to this step in the database
7. (3R,4R)-3,4-bis(4-hydroxy-3-methoxybenzyl)tetrahydro-2-furanol + NAD+ => H+ + (-)-matairesinol + NADH (EC 1.1.1.-)
   no enzyme is linked to this step in the database
8. 2 coniferyl alcohol radical => (-)-pinoresinol
   no enzyme is linked to this step in the database
   follows step 2, 1
9. (-)-pinoresinol + NADPH + H+ => (-)-lariciresinol + NADP+ (EC 1.23.1.3)
   enzyme: (+)-pinoresinol reductase, encoded by Bo5g090610, Bo5g048560
10. (-)-lariciresinol + NADPH + H+ => (+)-secoisolariciresinol + NADP+ (EC 1.23.1.4)
   no enzyme is linked to this step in the database

Genes (2): Bo5g090610, Bo5g048560

Pathway name: matairesinol biosynthesis

Identifier: PWY-5466
Pathway class: Lignan Biosynthesis
Linked pathways: (+)-pinoresinol -> sesamin biosynthesis; coniferyl alcohol -> phenylpropanoid biosynthesis
Evidence in the reference record: computational

Summary (from the reference record of this pathway):
General background: Lignans are a group of dimeric and/or oligomeric plant natural compounds of phenylpropanoid origin. They represent a structurally highly diverse compound class that is characterized by a 8,8'-linkage found in the C6-C3 dimers of coniferyl alcohol or other cinnamoyl alcohols although other interunit linkages (e.g. 8-5', 8-O-4) may also occur. Lignans and lignins are biosynthesized in two major branches which descend from the phenylpropanoid pathway. During the conquest of land this pathway has been substantially advanced with consequences for derivative biosyntheses such as for lignins/lignans, hydrolyzable and condensed tannins and flavonoids. Lignans are widespread among the plant kingdom but have not been found in aquatic plants such as algae indicating their crucial contribution to adaptation and fitness of terrestrial plants [PMID 11423139]. The structural biopolymers lignins and lignans accomplish different tasks in plants, lignins are involved in structural support and lignans have been attributed to protection and defense as their primary physiological functions. Taken together lignins and lignans count for about 30% of carbon in vascular plants. Beside their recognized functions as defense compounds in plants some lignans have attracted the attention of scientists because of their application in medicine and human health. Lignans possess most effective health protective and curative properties and have been employed as antioxidants [PMID 14995053], anti-carcinogenic agents [PMID 10800470] [PMID 16311631] and phytoestrogens [PMID 15377220]. Lignans can be subdivided into several structural subfamilies. The matairesinol pathway is an excellent example for a pathway that not only contains several types of lignans but also gives rise to other lignan subfamilies. (+)-pinoresinol (a furofuran) is sequentially converted to (+)-lariciresinol (a benzylaryltetrahydrofuran), (-)-secoisolariciresinol (a dibenzylbutane) and (-)-matairesinol (a dibenzylbutyrolactone) which is an intermediate in the biosynthetic route towards podophyllotoxin (an aryltetrahydronaphthalene) (compare 6-methoxypodophyllotoxin biosynthesis). About the pathway: Most lignans are optically active which results from the stereo-specific linkage that builds the various dimers. The unique protein that mediates the regio- and stereospecificity of bimolecular phenoxy radical coupling to generate oligomeric lignans and polymeric lignins has been identified and characterized [PMID 8994027]. It could be demonstrated that this protein forms a multigene family in plants [PMID 12359517] which are not limited to the formation of lignans but has been found to be involved in other biosyntheses of various phenolics employing corresponding radicals. The protein named 'dirigent protein' (DP) does not express any catalytic activity and serves only to bind and orientate the coniferyl alcohol-derived free radicals [PMID 10859176] [PMID 16023845]. The first step of the biosynthesis therefore includes two proteins, one enzyme which may be a unspecific oxidase and/or laccase and the dirigent protein mediating the radical-radical coupling with two coniferyl alcohol radical substrates [PMID 12135368] [PMID 14992596]. Two distinct enzyme classes of (+)-pinoresinol/(+)-lariciresinol reductase (PLR) have been identified that catalyze the second step in the matairesinol biosynthesis. Those enzymes are bifunctional and catalyze the enantioselective reduction of (+)-pinoresinol and (+)-lariciresinol towards (-)-secoisolaricinol as discovered in Forsythia [PMID 8910615] - left branch of the pathway- or engenders the formation of the opposite enantiomer (+)-secoisolariciresinol from (-)-pinoresinol and (-)-lariciresinol intermediates as demonstrated in western red cedar [PMID 9872995] - right branch of the pathway. Those enantiospecific enzymes have also been found in different species of the same genus [PMID 15949826]. Another bifunctional enzyme, i.e. (-)-secoisolariciresinol dehydrogenase (SDH) affords the formation of (-)-matairesinol [PMID 2037574] via the stable intermediate (-)-lactol [PMID 11278426]. The reaction mechanism was investigated in detail by means of the crystallized protein and it was shown that a catalytic triad with a strictly conserved tyrosine residue [PMID 15653677] was essential for catalytic activity [PMID 16493463].
